One subsystem of EMBL GEMs Nakamurella multipartita DSM 44233, a genome-scale metabolic model of Nakamurella multipartita DSM 44233: 4 reactions and 8 genes.
The model file names no subsystems; reactions are grouped by the subsystem or pathway that their identifiers have in BiGG, VMH, KEGG or MetaCyc, so a group may be only a fragment of its pathway.

- Dihydroxyacetone phosphate → Methylglyoxal + Phosphate in the cytosol. Methylglyoxal synthase (EC 4.2.3.3), encoded by WP_015746933.1 or WP_015748643.1 (can also be spontaneous).
- H+ + Methylglyoxal + NADPH → Acetol + NADP+ in the cytosol. Aldose reductase (methylglyoxal) (EC 1.1.1.-), encoded by WP_015746896.1 or WP_015747653.1 or WP_015749494.1 or WP_015749693.1.
- Reduced glutathione + Methylglyoxal → (R)-S-Lactoylglutathione in the cytosol. Lactoylglutathione lyase (EC 4.4.1.5), no gene assigned.
- H2O + (R)-S-Lactoylglutathione → Reduced glutathione + H+ + D-Lactate in the cytosol. Hydroxyacylglutathione hydrolase (EC 3.1.2.6), encoded by WP_015745987.1 or WP_015747814.1.

Subsystem: Methylglyoxal Metabolism